Mevalonate pathway

Organism: Ostreococcus lucimarinus
Source: Plant Reactome R-OLU-1119615; GO: isoprenoid biosynthetic process (GO:0008299)

Inferred computationally, by protein orthology, from the curated rice pathway; names of forms and residue numbers follow that pathway's proteins.

Part of: Secondary metabolism

Steps:

Step 1. isopentenyl-diphosphate delta-isomerase
Equation: IPPP → DMAPP
Location: plastid stroma
Catalyst: OSTLU_13493, isopentenyl-diphosphate delta-isomerase activity (EC 5.3.3.2)
Where:
  IPPP = isopentenyl diphosphate(3-)
  DMAPP = prenyl diphosphate
Follows, from another pathway: 1-hydroxy-2-methyl-2-(E)-butenyl 4-diphosphate+NAD(P)H+H+->delta3-isopentenyl-PP+NAD(P)++H2O (in Methylerythritol phosphate pathway)

Genes (1): OSTLU_13493